CDP-diacylglycerol biosynthesis in Cryobacterium cryoconiti

Class: Phospholipid metabolism. Proteins placed by automatic annotation (unreviewed entries).

Sub-pathway: CDP-diacylglycerol from sn-glycerol 3-phosphate
Step 3 of 3: phosphatidate cytidylyltransferase (EC 2.7.7.41). Genes: E3T49_13625 (A0A4Y8JRT9)
  a 1,2-diacyl-sn-glycero-3-phosphate + CTP + H(+) = a CDP-1,2-diacyl-sn-glycerol + diphosphate [RHEA:16229]
